A KEGG organism pathway
Organism: Ischnura elegans (blue-tailed damselfly) (Eukaryotes > Animals > Insects > other Insecta)
Projected from a reference pathway through KEGG orthologs, so not all of it need apply to this organism.

Reaction sequence 1:
Step 1: Tetrahydrofolate <=> 5,10-Methylenetetrahydrofolate. 5,10-Methylenetetrahydrofolate + Glycine + H2O <=> Tetrahydrofolate + L-Serine (R00945, EC 2.1.2.1). Catalysed by glycine hydroxymethyltransferase: Shmt (124156017), 124169181.
Step 2: 5,10-Methylenetetrahydrofolate <=> 5,10-Methenyltetrahydrofolate. 5,10-Methylenetetrahydrofolate + NADP+ <=> 5,10-Methenyltetrahydrofolate + NADPH (R01220, EC 1.5.1.5). Catalysed by methylenetetrahydrofolate dehydrogenase (NADP+) / methenyltetrahydrofolate cyclohydrolase / formyltetrahydrofolate synthetase: pug (124167525), 124167764. Alternatively: 5,10-Methylenetetrahydrofolate + NAD+ <=> 5,10-Methenyltetrahydrofolate + NADH (R01218, EC 1.5.1.15). Catalysed by methylenetetrahydrofolate dehydrogenase(NAD+) / 5,10-methenyltetrahydrofolate cyclohydrolase: Nmdmc (124171358).
Step 3: 5,10-Methenyltetrahydrofolate <=> 10-Formyltetrahydrofolate. 5,10-Methenyltetrahydrofolate + H2O <=> 10-Formyltetrahydrofolate + H+ (R01655, EC 3.5.4.9). Catalysed by methylenetetrahydrofolate dehydrogenase (NADP+) / methenyltetrahydrofolate cyclohydrolase / formyltetrahydrofolate synthetase: pug, 124167764; methylenetetrahydrofolate dehydrogenase(NAD+) / 5,10-methenyltetrahydrofolate cyclohydrolase: Nmdmc.
Step 4: 10-Formyltetrahydrofolate <=> Tetrahydrofolate. Tetrahydrofolate + Formate + ATP <=> ADP + Orthophosphate + 10-Formyltetrahydrofolate (R00943, EC 6.3.4.3). Catalysed by methylenetetrahydrofolate dehydrogenase (NADP+) / methenyltetrahydrofolate cyclohydrolase / formyltetrahydrofolate synthetase: pug, 124167764.

Further reactions:
Tetrahydrofolate <=> 5,10-Methylenetetrahydrofolate. [Protein]-S8-aminomethyldihydrolipoyllysine + Tetrahydrofolate <=> Dihydrolipoylprotein + 5,10-Methylenetetrahydrofolate + Ammonia (R04125, EC 2.1.2.10). Catalysed by glycine cleavage system T protein (aminomethyltransferase): LOC124157215 (124157215).
5,10-Methylenetetrahydrofolate => 5-Methyltetrahydrofolate. 5-Methyltetrahydrofolate + NADP+ <=> 5,10-Methylenetetrahydrofolate + NADPH + H+ (R01224, EC 1.5.1.53). Catalysed by methylenetetrahydrofolate reductase (NADPH): 124163299.
5,10-Methylenetetrahydrofolate <=> Dihydrofolate. dUMP + 5,10-Methylenetetrahydrofolate <=> Dihydrofolate + dTMP (R02101, EC 2.1.1.45). Catalysed by thymidylate synthase: Ts (124161971).
Dihydrofolate <=> Tetrahydrofolate. Tetrahydrofolate + NAD+ <=> Dihydrofolate + NADH + H+ (R00936, EC 1.5.1.3). Catalysed by dihydrofolate reductase: Dhfr (124160384).
Dihydrofolate <=> Tetrahydrofolate. Tetrahydrofolate + NADP+ <=> Dihydrofolate + NADPH + H+ (R00939, EC 1.5.1.3). Catalysed by dihydrofolate reductase: Dhfr.
5,10-Methenyltetrahydrofolate => Folinic acid. Folinic acid <=> 5,10-Methenyltetrahydrofolate + H2O (R02300, EC 2.1.2.10). Catalysed by glycine cleavage system T protein (aminomethyltransferase): LOC124157215.
Folinic acid => 5,10-Methenyltetrahydrofolate. ATP + Folinic acid + H+ <=> ADP + Orthophosphate + 5,10-Methenyltetrahydrofolate (R02301, EC 6.3.3.2). Catalysed by 5-formyltetrahydrofolate cyclo-ligase: LOC124169303 (124169303), LOC124160282 (124160282).
5,10-Methenyltetrahydrofolate <=> 5-Formiminotetrahydrofolate. 5-Formiminotetrahydrofolate + H+ <=> 5,10-Methenyltetrahydrofolate + Ammonia (R02302, EC 4.3.1.4). Catalysed by glutamate formiminotransferase / formiminotetrahydrofolate cyclodeaminase: 124163658.
5-Formiminotetrahydrofolate <=> Tetrahydrofolate. 5-Formiminotetrahydrofolate + L-Glutamate <=> Tetrahydrofolate + N-Formimino-L-glutamate (R02287, EC 2.1.2.5). Catalysed by glutamate formiminotransferase / formiminotetrahydrofolate cyclodeaminase: 124163658.
5,10-Methenyltetrahydrofolate => Tetrahydrofolate. 5'-Phosphoribosylglycinamide + 5,10-Methenyltetrahydrofolate + H2O <=> 5'-Phosphoribosyl-N-formylglycinamide + Tetrahydrofolate (R04326, EC 2.1.2.2). Catalysed by phosphoribosylamine--glycine ligase / phosphoribosylglycinamide formyltransferase / phosphoribosylformylglycinamidine cyclo-ligase: Gart (124158892).
Folinic acid => Tetrahydrofolate. Folinic acid + L-Glutamate <=> Tetrahydrofolate + N-Formyl-L-glutamate (R03189, EC 2.1.2.5). Catalysed by glutamate formiminotransferase / formiminotetrahydrofolate cyclodeaminase: 124163658.
10-Formyltetrahydrofolate => Tetrahydrofolate. 10-Formyltetrahydrofolate + NADP+ + H2O <=> Tetrahydrofolate + CO2 + NADPH + H+ (R00941, EC 1.5.1.6). Catalysed by formyltetrahydrofolate dehydrogenase: LOC124171027 (124171027).
10-Formyltetrahydrofolate => Tetrahydrofolate. L-Methionyl-tRNA + 10-Formyltetrahydrofolate <=> Tetrahydrofolate + N-Formylmethionyl-tRNA (R03940, EC 2.1.2.9). Catalysed by methionyl-tRNA formyltransferase: 124161679.
10-Formyltetrahydrofolate <=> Tetrahydrofolate. 10-Formyltetrahydrofolate + 5'-Phosphoribosylglycinamide <=> Tetrahydrofolate + 5'-Phosphoribosyl-N-formylglycinamide (R04325, EC 2.1.2.2). Catalysed by phosphoribosylamine--glycine ligase / phosphoribosylglycinamide formyltransferase / phosphoribosylformylglycinamidine cyclo-ligase: Gart.
10-Formyltetrahydrofolate <=> Tetrahydrofolate. 10-Formyltetrahydrofolate + 1-(5'-Phosphoribosyl)-5-amino-4-imidazolecarboxamide <=> Tetrahydrofolate + 1-(5'-Phosphoribosyl)-5-formamido-4-imidazolecarboxamide (R04560, EC 2.1.2.3). Catalysed by phosphoribosylaminoimidazolecarboxamide formyltransferase / IMP cyclohydrolase: 124161241.
Folate => Tetrahydrofolate. Tetrahydrofolate + 2 NAD+ <=> Folate + 2 NADH + 2 H+ (R00937, EC 1.5.1.3). Catalysed by dihydrofolate reductase: Dhfr.
Folate => Tetrahydrofolate. Tetrahydrofolate + 2 NADP+ <=> Folate + 2 NADPH + 2 H+ (R00940, EC 1.5.1.3). Catalysed by dihydrofolate reductase: Dhfr.
Folate <=> Dihydrofolate. Dihydrofolate + NAD+ <=> Folate + NADH + H+ (R02235, EC 1.5.1.3). Catalysed by dihydrofolate reductase: Dhfr.
Folate <=> Dihydrofolate. Dihydrofolate + NADP+ <=> Folate + NADPH + H+ (R02236, EC 1.5.1.3). Catalysed by dihydrofolate reductase: Dhfr.

The pathway described above: One carbon pool by folate - Ischnura elegans (blue-tailed damselfly)
KEGG pathway iel00670
Class: Metabolism > Metabolism of cofactors and vitamins

Modules complete in this genome:
Methionine degradation (M00035)
C1-unit interconversion, eukaryotes (M00141)
Cysteine biosynthesis, homocysteine + serine => cysteine (M00338)
Glycine cleavage system (M00621)
Betaine metabolism, animals, betaine => glycine (M00974)
